Tetrahydrofolate biosynthesis in Spiroplasma monobiae MQ-1

Class: Cofactor biosynthesis. Proteins placed by automatic annotation (unreviewed entries).

Sub-pathway: 5,6,7,8-tetrahydrofolate from 7,8-dihydrofolate
Step 1 of 1: dihydrofolate reductase (EC 1.5.1.3). Genes: dfrA (SMONO_v1c05740, A0A2K9LUU2)
  (6S)-5,6,7,8-tetrahydrofolate + NADP(+) = 7,8-dihydrofolate + NADPH + H(+) [RHEA:15009]
